Inositol phosphate metabolism - Corynebacterium incognitum
KEGG pathway cik00562
Organism: Corynebacterium incognitum (Prokaryotes > Bacteria > Actinomycetota > Corynebacterium)
Projected from a reference pathway through KEGG orthologs, so not all of it need apply to this organism.
Only part of this genome's gene assignments is listed here.
Class: Metabolism > Carbohydrate metabolism

Reactions:
Glycerone phosphate => D-Glyceraldehyde 3-phosphate. D-Glyceraldehyde 3-phosphate <=> Glycerone phosphate (R01015, EC 5.3.1.1). Catalysed by triosephosphate isomerase (TIM): H0194_00580.
